NAD(+) biosynthesis in Flavobacterium sediminis

Class: Cofactor biosynthesis. Proteins placed by automatic annotation (unreviewed entries).

Sub-pathway: nicotinate D-ribonucleotide from nicotinate
Step 1 of 1: nicotinate phosphoribosyltransferase (EC 6.3.4.21). Genes: pncB (DI487_00955, A0A2U8QR51)
  5-phospho-alpha-D-ribose 1-diphosphate + nicotinate + ATP + H2O = nicotinate beta-D-ribonucleotide + ADP + phosphate + diphosphate [RHEA:36163]

Sub-pathway: quinolinate from L-kynurenine
Step 1 of 3: kynurenine 3-monooxygenase (EC 1.14.13.9). Genes: kmo (DI487_00430, A0A2U8QQY7)
  L-kynurenine + NADPH + O2 + H(+) = 3-hydroxy-L-kynurenine + NADP(+) + H2O [RHEA:20545]
Step 2 of 3: kynureninase (EC 3.7.1.3). Genes: kynU (DI487_00440, A0A2U8QRM8)
  L-kynurenine + H2O = anthranilate + L-alanine + H(+) [RHEA:16813]
  3-hydroxy-L-kynurenine + H2O = 3-hydroxyanthranilate + L-alanine + H(+) [RHEA:25143]
Step 3 of 3: 3-hydroxyanthranilate 3,4-dioxygenase (EC 1.13.11.6). Genes: nbaC (DI487_06620, A0A2U8QUN4)
  3-hydroxyanthranilate + O2 = (2Z,4Z)-2-amino-3-carboxymuconate 6-semialdehyde [RHEA:17953]

Sub-pathway: nicotinate D-ribonucleotide from quinolinate
Step 1 of 1: nicotinate-nucleotide diphosphorylase (carboxylating) (EC 2.4.2.19). Genes: nadC (DI487_12055, A0A2U8QWD8)
  nicotinate beta-D-ribonucleotide + CO2 + diphosphate = quinolinate + 5-phospho-alpha-D-ribose 1-diphosphate + 2 H(+) [RHEA:12733]

Sub-pathway: deamido-NAD(+) from nicotinate D-ribonucleotide
Step 1 of 1: nicotinate-nucleotide adenylyltransferase (EC 2.7.7.18). Genes: nadD (DI487_06410, A0A2U8QTR0)
  nicotinate beta-D-ribonucleotide + ATP + H(+) = deamido-NAD(+) + diphosphate [RHEA:22860]

Sub-pathway: NAD(+) from deamido-NAD(+) (ammonia route)
Step 1 of 1: NAD(+) synthase (EC 6.3.1.5). Genes: nadE (DI487_09570, A0A2U8QV87)
  deamido-NAD(+) + NH4(+) + ATP = AMP + diphosphate + NAD(+) + H(+) [RHEA:21188]
